Organism: Carpinus fangiana
Source: MapMan bin assignment (PLAZA 5.0)

Genes assigned to this bin (2):
- Cfa006415
- Cfa006417

MapMan bin: Redox homeostasis > ascorbate-based redox regulation > ascorbate metabolism > L-galactose biosynthesis pathway > GDP-D-mannose-epimerase (GME)
Identifier: 10.5.6.1.4
Parent bin: Redox homeostasis > ascorbate-based redox regulation > ascorbate metabolism > L-galactose biosynthesis pathway
